Type III secretion system in Candidatus Thorarchaeota archaeon bin8

Genome GCA_020355105.1 (Asgardarchaeota); 1 of 37 orthologous groups present.

- YopM, Type III secretion system effector YopM, contains leucine-rich repeats (COG4886): JSW05_00755 (UCH04722.1, 172 aa), JSW05_06130 (UCH05739.1, 356 aa), JSW05_06480 (UCH05806.1, 207 aa), JSW05_08250 (UCH03583.1, 162 aa), JSW05_08795 (UCH03684.1, 191 aa), JSW05_12565 (UCH04383.1, 464 aa)
Not found in this genome: FlgN (COG3418), MltE (COG0741), LcrH (COG6021), LcrQ (COG6030), SctA (COG6009), SctB (COG6010), SctD (COG6011), SctE (COG5613), SctF (COG6012), SctG (COG3126), SctI (COG6013), SctJ (COG4669), SctK (COG6014), SctL (COG1317), SctN (COG1157), SctO (COG6015), SctP (COG6016), SctQ (COG1886), SctR (COG4790), SctS (COG4794), SctT (COG4791), SctU (COG4792), SctV (COG4789), SctW (COG6017), SycN (COG6023), TyeA (COG6024), YlqH (COG2257), YopE (COG6025), YopH (COG5599), YopP (COG6026), YopR (COG6028), YopT (COG6029), YscB (COG6020), YscE (COG6019), YscG (COG6018), YscX (COG6022)
